A KEGG organism pathway
Organism: Olleya sp. Bg11-27 (Prokaryotes > Bacteria > Bacteroidota > Olleya)
Genes are placed on KEGG's reference pathway by orthology. The organism may not use every step.

[Reaction sequence 1]
1. Phosphoenolpyruvate + CO2 => Oxaloacetate. Orthophosphate + Oxaloacetate <=> H2O + Phosphoenolpyruvate + CO2 (R00345, EC 4.1.1.31). Catalysed by phosphoenolpyruvate carboxylase: CW732_06165.
2. Oxaloacetate => (S)-Malate. (S)-Malate + NAD+ <=> Oxaloacetate + NADH + H+ (R00342, EC 1.1.1.37). Catalysed by malate dehydrogenase: CW732_17740.

[Reaction sequence 2 (genes listed for only part of it)]
1. CO2 + D-Ribulose 1,5-bisphosphate => 3-Phospho-D-glycerate. Reaction R00024. No gene is listed for this step.
2. 3-Phospho-D-glycerate => 3-Phospho-D-glyceroyl phosphate. ATP + 3-Phospho-D-glycerate <=> ADP + 3-Phospho-D-glyceroyl phosphate (R01512, EC 2.7.2.3). Catalysed by phosphoglycerate kinase: pgk (CW732_03115).
3. 3-Phospho-D-glyceroyl phosphate => D-Glyceraldehyde 3-phosphate. D-Glyceraldehyde 3-phosphate + Orthophosphate + NAD+ <=> 3-Phospho-D-glyceroyl phosphate + NADH + H+ (R01061, EC 1.2.1.12). Catalysed by glyceraldehyde 3-phosphate dehydrogenase (phosphorylating): gap (CW732_07115), CW732_10190, gap (CW732_12005).
4. D-Glyceraldehyde 3-phosphate <=> Glycerone phosphate (R01015, EC 5.3.1.1). Catalysed by triosephosphate isomerase (TIM): CW732_17595.
5. D-Glyceraldehyde 3-phosphate + Glycerone phosphate => D-Fructose 1,6-bisphosphate. D-Fructose 1,6-bisphosphate <=> Glycerone phosphate + D-Glyceraldehyde 3-phosphate (R01068, EC 4.1.2.13). Catalysed by fructose-bisphosphate aldolase, class II: CW732_06100.
6. D-Fructose 1,6-bisphosphate => D-Fructose 6-phosphate. D-Fructose 1,6-bisphosphate + H2O <=> D-Fructose 6-phosphate + Orthophosphate (R00762, EC 3.1.3.11). Catalysed by fructose-1,6-bisphosphatase I: CW732_04975.
7. D-Fructose 6-phosphate + D-Glyceraldehyde 3-phosphate <=> D-Erythrose 4-phosphate + D-Xylulose 5-phosphate (R01067, EC 2.2.1.1). Catalysed by transketolase: CW732_09615, CW732_09620.
8. D-Erythrose 4-phosphate + Glycerone phosphate => Sedoheptulose 1,7-bisphosphate. Sedoheptulose 1,7-bisphosphate <=> Glycerone phosphate + D-Erythrose 4-phosphate (R01829, EC 4.1.2.13). Catalysed by fructose-bisphosphate aldolase, class II: CW732_06100.
9. From the product of step 7: D-Erythrose 4-phosphate + D-Fructose 6-phosphate => Sedoheptulose 7-phosphate + D-Glyceraldehyde 3-phosphate. Sedoheptulose 7-phosphate + D-Glyceraldehyde 3-phosphate <=> D-Erythrose 4-phosphate + D-Fructose 6-phosphate (R08575, EC 2.2.1.2). Catalysed by transaldolase: fsa (CW732_10705).
10. From the product of step 8: Sedoheptulose 1,7-bisphosphate => Sedoheptulose 7-phosphate. Reaction R01845. No gene is listed for this step.
11. Sedoheptulose 7-phosphate + D-Glyceraldehyde 3-phosphate <=> D-Ribose 5-phosphate + D-Xylulose 5-phosphate (R01641, EC 2.2.1.1). Catalysed by transketolase: CW732_09615, CW732_09620.
12. D-Ribose 5-phosphate <=> D-Ribulose 5-phosphate (R01056, EC 5.3.1.6). Catalysed by ribose 5-phosphate isomerase B: rpiB (CW732_02960).
13. From the product of step 11: D-Xylulose 5-phosphate => D-Ribulose 5-phosphate. D-Ribulose 5-phosphate <=> D-Xylulose 5-phosphate (R01529, EC 5.1.3.1). Catalysed by ribulose-phosphate 3-epimerase: CW732_05995.
14. D-Ribulose 5-phosphate => D-Ribulose 1,5-bisphosphate. Reaction R01523. No gene is listed for this step.

[Further reactions]
- Oxaloacetate => Phosphoenolpyruvate. ATP + Oxaloacetate <=> ADP + Phosphoenolpyruvate + CO2 (R00341, EC 4.1.1.49). Catalysed by phosphoenolpyruvate carboxykinase (ATP): pckA (CW732_01485).
- (S)-Malate <=> Pyruvate + CO2. (S)-Malate + NADP+ <=> Pyruvate + CO2 + NADPH + H+ (R00216, EC 1.1.1.40). Catalysed by malate dehydrogenase (oxaloacetate-decarboxylating)(NADP+): CW732_00775.

The pathway described above: Carbon fixation in photosynthetic organisms - Olleya sp. Bg11-27
KEGG pathway oll00710
Class: Metabolism > Energy metabolism

[Modules complete in this genome]
- CAM (Crassulacean acid metabolism), dark (M00168)
